Organism: Corynebacterium diphtheriae NCTC 13129. Proteins placed by automatic annotation (unreviewed entries).

Sub-pathway: phenylpyruvate from prephenate
Step 1 of 1: prephenate dehydratase (EC 4.2.1.51). Genes: pheA (DIP2246, Q6NEM6)
  prephenate + H(+) = 3-phenylpyruvate + CO2 + H2O [RHEA:21648]

Pathway: L-phenylalanine biosynthesis (amino-acid biosynthesis) in Corynebacterium diphtheriae NCTC 13129.
